L-serine biosynthesis in Brenneria goodwinii

Class: Amino-acid biosynthesis. Proteins placed by automatic annotation (unreviewed entries).

Sub-pathway: L-serine from 3-phospho-D-glycerate
Step 1 of 3: phosphoglycerate dehydrogenase (EC 1.1.1.95); 2-oxoglutarate reductase (EC 1.1.1.399). Genes: BN1221_02317 (A0A0G4JVA5)
  (2R)-3-phosphoglycerate + NAD(+) = 3-phosphooxypyruvate + NADH + H(+) [RHEA:12641]
  (R)-2-hydroxyglutarate + NAD(+) = 2-oxoglutarate + NADH + H(+) [RHEA:49612]
Step 2 of 3: phosphoserine transaminase (EC 2.6.1.52). Genes: serC (BN1221_04549c, A0A0G4K1L0)
  O-phospho-L-serine + 2-oxoglutarate = 3-phosphooxypyruvate + L-glutamate [RHEA:14329]
  4-(phosphooxy)-L-threonine + 2-oxoglutarate = (R)-3-hydroxy-2-oxo-4-phosphooxybutanoate + L-glutamate [RHEA:16573]
Step 3 of 3: phosphoserine phosphatase (EC 3.1.3.3). Genes: BN1221_01011 (A0A0G4JSF4)
  O-phospho-L-serine + H2O = L-serine + phosphate [RHEA:21208]
  O-phospho-D-serine + H2O = D-serine + phosphate [RHEA:24873]
